A KEGG organism pathway
Organism: Paenibacillus protaetiae (Prokaryotes > Bacteria > Bacilli > Paenibacillus)
Derived from the reference map by orthology, which does not show that the pathway is active here.

Reactions
  L-Tyrosine => L-Tyrosyl-tRNA(Tyr). ATP + L-Tyrosine + tRNA(Tyr) <=> AMP + Diphosphate + L-Tyrosyl-tRNA(Tyr) (R02918, EC 6.1.1.1). Catalysed by tyrosyl-tRNA synthetase: ET464_01685.
  L-Alanine => L-Alanyl-tRNA. ATP + L-Alanine + tRNA(Ala) <=> AMP + Diphosphate + L-Alanyl-tRNA (R03038, EC 6.1.1.7). Catalysed by alanyl-tRNA synthetase: alaS (ET464_01195).
  L-Arginine => L-Arginyl-tRNA(Arg). ATP + L-Arginine + tRNA(Arg) <=> AMP + Diphosphate + L-Arginyl-tRNA(Arg) (R03646, EC 6.1.1.19). Catalysed by arginyl-tRNA synthetase: ET464_14130, ET464_17960.
  L-Asparaginyl-tRNA(Asn) => L-Aspartyl-tRNA(Asn). L-Asparaginyl-tRNA(Asn) + L-Glutamate + Orthophosphate + ADP <=> L-Aspartyl-tRNA(Asn) + L-Glutamine + ATP + H2O (R04212, EC 6.3.5.6). Catalysed by aspartyl-tRNA(Asn)/glutamyl-tRNA(Gln) amidotransferase subunit A: gatA (ET464_10905); aspartyl-tRNA(Asn)/glutamyl-tRNA(Gln) amidotransferase subunit B: gatB (ET464_10900); aspartyl-tRNA(Asn)/glutamyl-tRNA(Gln) amidotransferase subunit C: gatC (ET464_10910).
  L-Cysteine => L-Cysteinyl-tRNA(Cys). ATP + L-Cysteine + tRNA(Cys) <=> AMP + Diphosphate + L-Cysteinyl-tRNA(Cys) (R03650, EC 6.1.1.16). Catalysed by cysteinyl-tRNA synthetase: ET464_17020.
  L-Glutamate => L-Glutamyl-tRNA(Gln). ATP + L-Glutamate + tRNA(Gln) <=> AMP + Diphosphate + L-Glutamyl-tRNA(Gln) (R03651, EC 6.1.1.24). Catalysed by nondiscriminating glutamyl-tRNA synthetase: ET464_17005.
  L-Glutamine => Glutaminyl-tRNA. ATP + L-Glutamine + tRNA(Gln) <=> AMP + Diphosphate + Glutaminyl-tRNA (R03652, EC 6.1.1.18). Catalysed by glutaminyl-tRNA synthetase: ET464_05300, ET464_16075.
  Glutaminyl-tRNA => L-Glutamyl-tRNA(Gln). Glutaminyl-tRNA + L-Glutamate + Orthophosphate + ADP <=> L-Glutamyl-tRNA(Gln) + L-Glutamine + ATP + H2O (R03905, EC 6.3.5.7). Catalysed by aspartyl-tRNA(Asn)/glutamyl-tRNA(Gln) amidotransferase subunit A: gatA; aspartyl-tRNA(Asn)/glutamyl-tRNA(Gln) amidotransferase subunit B: gatB; aspartyl-tRNA(Asn)/glutamyl-tRNA(Gln) amidotransferase subunit C: gatC.
  Glycine => Glycyl-tRNA(Gly). ATP + Glycine + tRNA(Gly) <=> AMP + Diphosphate + Glycyl-tRNA(Gly) (R03654, EC 6.1.1.14). Catalysed by glycyl-tRNA synthetase alpha chain: glyQ (ET464_07650); glycyl-tRNA synthetase beta chain: ET464_07645; glycyl-tRNA synthetase: ET464_05515.
  L-Histidine => L-Histidyl-tRNA(His). ATP + L-Histidine + tRNA(His) <=> AMP + Diphosphate + L-Histidyl-tRNA(His) (R03655, EC 6.1.1.21). Catalysed by histidyl-tRNA synthetase: ET464_01120.
  L-Isoleucine => L-Isoleucyl-tRNA(Ile). ATP + L-Isoleucine + tRNA(Ile) <=> AMP + Diphosphate + L-Isoleucyl-tRNA(Ile) (R03656, EC 6.1.1.5). Catalysed by isoleucyl-tRNA synthetase: ET464_02600.
  L-Leucine => L-Leucyl-tRNA. ATP + L-Leucine + tRNA(Leu) <=> AMP + Diphosphate + L-Leucyl-tRNA (R03657, EC 6.1.1.4). Catalysed by leucyl-tRNA synthetase: ET464_08120.
  L-Lysine => L-Lysyl-tRNA. ATP + L-Lysine + tRNA(Lys) <=> AMP + Diphosphate + L-Lysyl-tRNA (R03658, EC 6.1.1.6). Catalysed by lysyl-tRNA synthetase, class II: lysS (ET464_14455).
  L-Methionine => L-Methionyl-tRNA. ATP + L-Methionine + tRNA(Met) <=> AMP + Diphosphate + L-Methionyl-tRNA (R03659, EC 6.1.1.10). Catalysed by methionyl-tRNA synthetase: metG (ET464_07485).
  L-Methionyl-tRNA + 10-Formyltetrahydrofolate <=> Tetrahydrofolate + N-Formylmethionyl-tRNA (R03940, EC 2.1.2.9). Catalysed by methionyl-tRNA formyltransferase: ET464_03160.
  L-Phenylalanine => L-Phenylalanyl-tRNA(Phe). ATP + L-Phenylalanine + tRNA(Phe) <=> AMP + Diphosphate + L-Phenylalanyl-tRNA(Phe) (R03660, EC 6.1.1.20). Catalysed by phenylalanyl-tRNA synthetase alpha chain: ET464_09725; phenylalanyl-tRNA synthetase beta chain: ET464_09720.
  L-Proline => L-Prolyl-tRNA(Pro). ATP + L-Proline + tRNA(Pro) <=> AMP + Diphosphate + L-Prolyl-tRNA(Pro) (R03661, EC 6.1.1.15). Catalysed by prolyl-tRNA synthetase: ET464_03775.
  L-Serine => L-Seryl-tRNA(Ser). ATP + L-Serine + tRNA(Ser) <=> AMP + Diphosphate + L-Seryl-tRNA(Ser) (R03662, EC 6.1.1.11). Catalysed by seryl-tRNA synthetase: ET464_11420, ET464_14385.
  L-Threonine => L-Threonyl-tRNA(Thr). ATP + L-Threonine + tRNA(Thr) <=> AMP + Diphosphate + L-Threonyl-tRNA(Thr) (R03663, EC 6.1.1.3). Catalysed by threonyl-tRNA synthetase: thrS (ET464_19645).
  L-Tryptophan => L-Tryptophanyl-tRNA(Trp). ATP + L-Tryptophan + tRNA(Trp) <=> AMP + Diphosphate + L-Tryptophanyl-tRNA(Trp) (R03664, EC 6.1.1.2). Catalysed by tryptophanyl-tRNA synthetase: ET464_05295, trpS (ET464_19255).
  L-Valine => L-Valyl-tRNA(Val). ATP + L-Valine + tRNA(Val) <=> AMP + Diphosphate + L-Valyl-tRNA(Val) (R03665, EC 6.1.1.9). Catalysed by valyl-tRNA synthetase: ET464_00890.
  L-Aspartate => L-Aspartyl-tRNA(Asp). tRNA(Asp) + L-Aspartate + ATP <=> L-Aspartyl-tRNA(Asp) + Diphosphate + AMP (R05577, EC 6.1.1.12). Catalysed by aspartyl-tRNA synthetase: aspS (ET464_01125).
  L-Glutamate => L-Glutamyl-tRNA(Glu). tRNA(Glu) + L-Glutamate + ATP <=> L-Glutamyl-tRNA(Glu) + Diphosphate + AMP (R05578, EC 6.1.1.24). Catalysed by nondiscriminating glutamyl-tRNA synthetase: ET464_17005.
  L-Serine => L-Seryl-tRNA(Sec). ATP + L-Serine + tRNA(Sec) <=> AMP + Diphosphate + L-Seryl-tRNA(Sec) (R08218, EC 6.1.1.11). Catalysed by seryl-tRNA synthetase: ET464_11420, ET464_14385.

Other genes on the map
  ET464_09140: tRNA-Ala [K14218]
  ET464_10860: tRNA-Ala [K14218]
  ET464_14900: tRNA-Ala [K14218]
  ET464_16935: tRNA-Ala [K14218]
  ET464_17350: tRNA-Ala [K14218]
  ET464_00770: tRNA-Arg [K14219]
  ET464_13850: tRNA-Arg [K14219]
  ET464_14275: tRNA-Arg [K14219]
  ET464_09075: tRNA-Arg [K14219]
  ET464_10780: tRNA-Arg [K14219]
  ET464_17415: tRNA-Arg [K14219]
  ET464_18085: tRNA-Arg [K14219]
  ET464_09135: tRNA-Asn [K14220]
  ET464_10850: tRNA-Asn [K14220]
  ET464_17360: tRNA-Asn [K14220]
  ET464_19080: tRNA-Asn [K14220]
  ET464_09110: tRNA-Asp [K14221]
  ET464_10825: tRNA-Asp [K14221]
  ET464_14010: tRNA-Asp [K14221]
  ET464_18065: tRNA-Asp [K14221]
  ET464_10785: tRNA-Cys [K14222]
  ET464_09085: tRNA-Gln [K14223]
  ET464_10795: tRNA-Gln [K14223]
  ET464_17380: tRNA-Gln [K14223]
  ET464_09125: tRNA-Glu [K14224]
  ET464_10840: tRNA-Glu [K14224]
  ET464_17370: tRNA-Glu [K14224]
  ET464_18050: tRNA-Glu [K14224]
  ET464_18270: tRNA-Glu [K14224]
  ET464_19090: tRNA-Glu [K14224]
  ET464_09080: tRNA-Gly [K14225]
  ET464_10790: tRNA-Gly [K14225]
  ET464_17410: tRNA-Gly [K14225]
  ET464_18080: tRNA-Gly [K14225]
  ET464_18290: tRNA-Gly [K14225]
  ET464_00780: tRNA-Gly [K14225]
  ET464_17425: tRNA-Gly [K14225]
  ET464_09090: tRNA-His [K14226]
  ET464_10800: tRNA-His [K14226]
  ET464_09145: tRNA-Ile [K14227]
  ET464_10865: tRNA-Ile [K14227]
  ET464_14905: tRNA-Ile [K14227]
  ET464_17345: tRNA-Ile [K14227]
  ET464_02705: tRNA-Leu [K14228]
  ET464_17390: tRNA-Leu [K14228]
  ET464_18070: tRNA-Leu [K14228]
  ET464_19100: tRNA-Leu [K14228]
  ET464_10775: tRNA-Leu [K14228]
  ET464_01985: tRNA-Leu [K14228]
  ET464_18075: tRNA-Leu [K14228]
  ET464_18285: tRNA-Leu [K14228]
  ET464_13995: tRNA-Lys [K14229]
  ET464_17385: tRNA-Lys [K14229]
  ET464_18280: tRNA-Lys [K14229]
  ET464_19095: tRNA-Lys [K14229]
  ET464_02695: tRNA-Met [K14230]
  ET464_14020: tRNA-Met [K14230]
  ET464_02700: tRNA-Met [K14230]
  ET464_09115: tRNA-Met [K14230]
  ET464_10830: tRNA-Met [K14230]
  ET464_18060: tRNA-Met [K14230]
  ET464_14005: tRNA-Phe [K14231]
  ET464_10820: tRNA-Phe [K14231]
  ET464_17420: tRNA-Pro [K14232]
  ET464_14320: tRNA-Pro [K14232]
  ET464_06920: tRNA-Pro [K14232]
  ET464_09070: tRNA-Pro [K14232]
  ET464_18090: tRNA-Pro [K14232]
  ET464_14380: tRNA-Ser [K14233]
  ET464_18045: tRNA-Ser [K14233]
  ET464_19085: tRNA-Ser [K14233]
  ET464_09130: tRNA-Ser [K14233]
  ET464_10845: tRNA-Ser [K14233]
  ET464_15040: tRNA-Ser [K14233]
  ET464_09100: tRNA-Thr [K14234]
  ET464_10815: tRNA-Thr [K14234]
  ET464_12835: tRNA-Thr [K14234]
  ET464_18275: tRNA-Thr [K14234]
  ET464_17365: tRNA-Thr [K14234]
  ET464_10805: tRNA-Trp [K14235]
  ET464_09095: tRNA-Tyr [K14236]
  ET464_10810: tRNA-Tyr [K14236]
  ET464_14000: tRNA-Tyr [K14236]
  ET464_09120: tRNA-Val [K14237]
  ET464_10835: tRNA-Val [K14237]
  ET464_14015: tRNA-Val [K14237]
  ET464_17375: tRNA-Val [K14237]
  ET464_18055: tRNA-Val [K14237]
  ET464_02725: tRNA-Val [K14237]

Name of this pathway: Aminoacyl-tRNA biosynthesis - Paenibacillus protaetiae
KEGG pathway pprt00970
Class: Genetic Information Processing > Translation
